Organism: Bacteroides sp. D20
Category: Metabolite Pathway / Metabolic
Propagated by homology from SMP0002091

Description
Methylglyoxal, also known as pyruvaldehyde, is a cytotoxic compound derived from pyruvic acid. In E. coli, there are at least eight pathways that are responsible for the detoxification of methylglyoxal. The first reaction in this pathway is the reversible reduction of pyruvaldehyde to hydroxyacetone, along with the cofactor NADPH, catalyzed by an uncharacterized protein encoded by the yghZ gene, now known to be L-glyceraldehyde 3-phosphate reductase. Following this, hydroxyacetone is oxidized into (S)-propane-1,2-diol by the glycerol dehydrogenase enzyme, using NAD as a cofactor. Finally, (S)-propane-1,2-diol is transported into the periplasmic space.

Reactions among these elements
1. Pyruvaldehyde + NADPH + Hydrogen Ion <=> Hydroxyacetone + NADP; catalyst: L-glyceraldehyde 3-phosphate reductase

Proteins
L-glyceraldehyde 3-phosphate reductase; Lactaldehyde reductase

Genes in the diagram
DXD78_12520, fucO

Compounds and other labels in the diagram
(S)-Propane-1,2-diol; Hydrogen Ion; Hydroxyacetone; L-Threonine; NAD; NADH; NADP; NADPH; Pyruvaldehyde

Pathway: Methylglyoxal Degradation III (SMP0531591)